DTTP biosynthesis in Psychrobacter immobilis

Class: Pyrimidine metabolism. Proteins placed by automatic annotation (unreviewed entries).

Member: thymidylate synthase (EC 2.1.1.45). Genes: thyA (C8D84_11462, A0A2V1ZRN2)
  dUMP + (6R)-5,10-methylene-5,6,7,8-tetrahydrofolate = 7,8-dihydrofolate + dTMP [RHEA:12104]
